# Basal transcription factors - Nomia melanderi (Alkali bee)
KEGG pathway nmea03022
Organism: Nomia melanderi (Alkali bee) (Eukaryotes > Animals > Insects > Hymenoptera)
The steps and any description are KEGG's general ones. This genome's genes are matched to them by orthology.
Class: Genetic Information Processing > Transcription

## Genes
TfIIA-L (116426640): transcription initiation factor IIA subunit 1 [K03122]
TfIIA-S (116431667): transcription initiation factor IIA subunit 2 [K03123]
TfIIB (116425087): transcription initiation factor IIB [K03124]
Tbp (116429311): TATA-box-binding protein [K03120]
Trf2 (116425202): TATA box-binding protein-like protein 1 [K03120]
Trf (116432895): TATA-box-binding protein [K03120]
Taf1 (116432915): transcription initiation factor TFIID subunit 1 isoform X1 [K03125; EC 2.3.1.48, 2.7.11.1]
Taf2 (116430592): transcription initiation factor TFIID subunit 2 [K03128]
Taf7 (116428835): transcription initiation factor TFIID subunit 7 [K03132]
Taf8 (116431428): transcription initiation factor TFIID subunit 8 [K14649]
Taf3 (116427913): transcription initiation factor TFIID subunit 3 isoform X1 [K14650]
116425945: transcription initiation factor TFIID subunit 10-like [K03134]
Taf5 (116434798): transcription initiation factor TFIID subunit 5 [K03130]
wda (116429120): TAF5-like RNA polymerase II p300/CBP-associated factor-associated factor 65 kDa subunit 5L isoform X1 [K03130]
116424134: transcription initiation factor TFIID subunit 4 isoform X1 [K03129]
Taf12 (116425352): transcription initiation factor TFIID subunit 12 isoform X1 [K03126]
116435111: transcription initiation factor TFIID subunit 6 isoform X1 [K03131]
116428242: uncharacterized protein LOC116428242 [K03131]
Taf9 (116426098): transcription initiation factor TFIID subunit 9 [K03133]
Taf11 (116434576): transcription initiation factor TFIID subunit 11 [K03135]
Taf13 (116425475): transcription initiation factor TFIID subunit 13 isoform X1 [K03127]
TfIIEalpha (116428407): general transcription factor IIE subunit 1 [K03136]
TfIIEbeta (116424398): general transcription factor IIE subunit 2 [K03137]
TfIIFalpha (116432050): general transcription factor IIF subunit 1-like [K03138]
TfIIFbeta (116426083): general transcription factor IIF subunit 2 [K03139; EC 5.6.2.-]
Tfb1 (116430252): general transcription factor IIH subunit 1 [K03141]
Ssl1 (116430488): general transcription factor IIH subunit 2 [K03142]
Tfb4 (116426786): general transcription factor IIH subunit 3 isoform X1 [K03143]
mrn (116428530): general transcription factor IIH subunit 4 isoform X1 [K03144]
hay (116434804): general transcription and DNA repair factor IIH helicase subunit XPB [K10843; EC 5.6.2.4]
Xpd (116428240): general transcription and DNA repair factor IIH helicase subunit XPD isoform X1 [K10844; EC 5.6.2.3]
Tfb5 (116424837): general transcription factor IIH subunit 5 [K10845]
Cdk7 (116429631): cyclin-dependent kinase 7 [K02202; EC 2.7.11.22, 2.7.11.23]
Mat1 (116425086): CDK-activating kinase assembly factor MAT1 [K10842]
CycH (116424887): cyclin-H [K06634]
